Organism: Thiomicrospira cyclica ALM1, genome GCF_000214825.1 (Gammaproteobacteria); 17 of 20 orthologous groups of one pathway present.

- PurF, Glutamine phosphoribosylpyrophosphate amidotransferase (COG0034; EC 2.4.2.14): THICY_RS03210 (WP_013835181.1, 507 aa)
- PurD, Phosphoribosylamine-glycine ligase (COG0151; EC 6.3.4.13): THICY_RS02000 (WP_013834945.1, 431 aa)
- PurN, Folate-dependent phosphoribosylglycinamide formyltransferase (COG0299; EC 2.1.2.2): THICY_RS03005 (WP_013835145.1, 225 aa)
- PurT, Formate-dependent phosphoribosylglycinamide formyltransferase (COG0027; EC 2.1.2.-): THICY_RS00060 (WP_013834577.1, 393 aa)
- PurU, Formyltetrahydrofolate hydrolase (COG0788; EC 3.5.1.10): THICY_RS00295 (WP_013834621.1, 285 aa)
- PurL1, Phosphoribosylformylglycinamidine (FGAM) synthase, synthetase domain (COG0046; EC 6.3.5.3): THICY_RS04305 (WP_013835384.1, 1290 aa)
- PurL2, Phosphoribosylformylglycinamidine (FGAM) synthase, glutamine amidotransferase domain (COG0047; EC 6.3.5.3): THICY_RS04305 (WP_013835384.1, 1290 aa)
- PurM, Phosphoribosylaminoimidazole (AIR) synthetase (COG0150; EC 6.3.3.1): THICY_RS03010 (WP_013835146.1, 346 aa)
- PurK, Phosphoribosylaminoimidazole carboxylase (NCAIR synthetase) (COG0026; EC 6.3.4.18): THICY_RS06740 (WP_013835869.1, 371 aa)
- PurE, Phosphoribosylcarboxyaminoimidazole (NCAIR) mutase (COG0041; EC 5.4.99.18): THICY_RS06735 (WP_013835868.1, 166 aa)
- PurC, Phosphoribosylaminoimidazole-succinocarboxamide (SAICAR) synthase (COG0152; EC 6.3.2.6): THICY_RS00495 (WP_013834660.1, 295 aa)
- PurB, Adenylosuccinate lyase (COG0015; EC 4.3.2.2): THICY_RS03425 (WP_013835214.1, 473 aa)
- PurH, Phosphoribosylaminoimidazolecarboxamide formyltransferase (AICAR transformylase) (COG0138; EC 2.1.2.3): THICY_RS02005 (WP_013834946.1, 520 aa)
- PurA, Adenylosuccinate synthase (COG0104; EC 6.3.4.4): THICY_RS02630 (WP_013835071.1, 438 aa)
- GuaB, IMP dehydrogenase/GMP reductase (COG0516; EC 1.1.1.205): THICY_RS02305 (WP_013835008.1, 486 aa)
- GuaA1, GMP synthase, glutamine amidotransferase domain (COG0518; EC 6.3.5.2): THICY_RS02310 (WP_013835009.1, 526 aa)
- GuaA2, GMP synthase, PP-ATPase domain/subunit (COG0519; EC 6.3.5.2): THICY_RS02310 (WP_013835009.1, 526 aa)
Not found in this genome: PurS (COG1828), PurP (COG1759), PurO (COG3363)

Pathway or system: Purine biosynthesis.
